# IDNK
Organism: Homo sapiens
Evidence: text mining, prediction, high-throughput screens or automatic expansion of pathway diagrams; not curated as such by hand
Identifier: Q5T6J7
Protein name: Gluconokinase

Text-mined or predicted regulation:
- Transcription factors without a cited paper, each regulates transcription of IDNK: CEBPA, CTCF, E2F4, ETS1, HNF4A, RUNX1, TFAP2C [PAZAR, DoRothEA confidence D]; MYBL2 [ReMap, DoRothEA confidence D]; STAT1 [HOCOMOCO, PAZAR, DoRothEA confidence C]